Phosphotransferase system (PTS) - Staphylococcus simulans
KEGG pathway ssif02060
Organism: Staphylococcus simulans (Prokaryotes > Bacteria > Bacilli > Staphylococcus)
Genes are placed on KEGG's reference pathway by orthology. The organism may not use every step.
Class: Environmental Information Processing > Membrane transport

The phosphoenolpyruvate (PEP)-dependent phosphotransferase system (PTS) is a major mechanism used by bacteria for uptake of carbohydrates, particularly hexoses, hexitols, and disaccharides, where the source of energy is from PEP. The PTS consists of two general components, enzyme I (EI) and histidine phosphocarrier protein (HPr), and of membrane-bound sugar specific permeases (enzymes II). Each enzyme II (EII) complex consists of one or two hydrophobic integral membrane domains (domains C and D) and two hydrophilic domains (domains A and B). EII complexes may exist as distinct proteins or as a single multidomain protein. The PTS catalyzes the uptake of carbohydrates and their conversion into their respective phosphoesters during transport. There are four successive phosphoryl transfers in the PTS. Initial autophosphorylation of EI, using PEP as a substrate, is followed by transfer of the phosphoryl group from EI to HPr. EIIA catalyzes the self-phosphoryl transfer from HPr after which the phosphoryl group is transferred to histidine or cysteine residues of EIIB. The sugar is transported through the membrane-bound EIIC and is phosphorylated by the appropriate sugar-specific EIIB.

Interactions and regulation (reference wiring, genes placed by orthology)
Key: -> activation, -| inhibition, => induced expression, =| repressed expression, --- binding, -+- dissociation, ..> indirect effect, -/- lost interaction, ... state change.
ptsP -> AL483_06415 [ptsH] (phosphorylation)
AL483_06415 [ptsH] -> AL483_04605 [crr]; AL483_03290 [nagE]; AL483_05040 [scrA]/AL483_11670 [scrA]; the complex of AL483_09395 [treB] + AL483_04605 [crr]; AL483_06600 [lacF]; AL483_01575 [cmtB]/AL483_01585 [mtlA]; the complex of AL483_10810 [manZ] + AL483_10805 [manY] + AL483_10815 [manXa]; the complex of AL483_10765 [ulaA] + AL483_10755 [ulaC] + AL483_10760 [ulaB]; AL483_01340 [gatA]; AL483_04930 [ptsG]/AL483_04935 [ptsG]; AL483_10370 [manP] (phosphorylation)
AL483_04605 [crr] is linked to D-Glucose 6-phosphate (relation type not given)
The complex of AL483_10810 [manZ] + AL483_10805 [manY] + AL483_10815 [manXa] is linked to D-Mannose 6-phosphate (relation type not given)
AL483_04930 [ptsG]/AL483_04935 [ptsG] is linked to D-Glucose 6-phosphate (relation type not given)
AL483_03290 [nagE] is linked to N-Acetyl-D-glucosamine 6-phosphate (relation type not given)
AL483_04605 [crr] is linked to Maltose 6'-phosphate/D-Glucose 6-phosphate (relation type not given)
AL483_05040 [scrA]/AL483_11670 [scrA] is linked to Sucrose 6-phosphate (relation type not given)
AL483_04605 [crr] is linked to Arbutin 6-phosphate/Salicin 6-phosphate/6-Phospho-beta-D-glucosyl-(1,4)-D-glucose (relation type not given)
AL483_04605 [crr] is linked to N-Acetylmuramic acid 6-phosphate (relation type not given)
The complex of AL483_09395 [treB] + AL483_04605 [crr] is linked to alpha,alpha'-Trehalose 6-phosphate (relation type not given)
AL483_10370 [manP] -> D-Mannose 6-phosphate (phosphorylation)
AL483_01575 [cmtB]/AL483_01585 [mtlA] is linked to D-Mannitol 1-phosphate (relation type not given)
AL483_06600 [lacF] is linked to Lactose 6'-phosphate (relation type not given)
AL483_01340 [gatA] is linked to D-Galactose 6-phosphate (relation type not given)
The complex of AL483_10765 [ulaA] + AL483_10755 [ulaC] + AL483_10760 [ulaB] is linked to L-Ascorbate 6-phosphate (relation type not given)
AL483_06415 [ptsH] -> AL483_08100 [fruA] (phosphorylation)
D-Glucose is linked to AL483_04605 [crr] (relation type not given)
D-Mannose is linked to the complex of AL483_10810 [manZ] + AL483_10805 [manY] + AL483_10815 [manXa] (relation type not given)
pfkB is linked to beta-D-Fructose 1,6-bisphosphate (relation type not given)
N-Acetyl-D-glucosamine is linked to AL483_03290 [nagE] (relation type not given)
Maltose/D-Glucose is linked to AL483_04605 [crr] (relation type not given)
D-Glucose/D-Glucoside is linked to AL483_04930 [ptsG]/AL483_04935 [ptsG] (relation type not given)
Sucrose is linked to AL483_05040 [scrA]/AL483_11670 [scrA] (relation type not given)
Arbutin/Salicin/Cellobiose is linked to AL483_04605 [crr] (relation type not given)
alpha,alpha-Trehalose is linked to the complex of AL483_09395 [treB] + AL483_04605 [crr] (relation type not given)
N-Acetylmuramate is linked to AL483_04605 [crr] (relation type not given)
Lactose is linked to AL483_06600 [lacF] (relation type not given)
Mannitol is linked to AL483_01575 [cmtB]/AL483_01585 [mtlA] (relation type not given)
D-Mannose -> AL483_10370 [manP] (phosphorylation)
Ascorbate is linked to the complex of AL483_10765 [ulaA] + AL483_10755 [ulaC] + AL483_10760 [ulaB] (relation type not given)
D-Galactose is linked to AL483_01340 [gatA] (relation type not given)

Genes
ptsP (AL483_06410): phosphoenolpyruvate--protein phosphotransferase [K08483; EC 2.7.3.9]
AL483_06415: phosphocarrier protein HPr [K02784]
AL483_04930: PTS glucose transporter subunit IICBA [K20118; EC 2.7.1.199]
AL483_04935: PTS glucose transporter subunit IICBA [K20118; EC 2.7.1.199]
AL483_04605: PTS glucose transporter subunit IIA [K02777; EC 2.7.1.-]
AL483_03290: PTS glucose transporter subunit IIBC [K02804; EC 2.7.1.193]
AL483_05040: PTS sugar transporter subunit IIA [K02810; EC 2.7.1.211]
AL483_11670: permease [K02810; EC 2.7.1.211]
AL483_09395: PTS trehalose transporter subunit IIBC [K02819; EC 2.7.1.201]
AL483_10370: PTS mannose transporter subunit IIABC [K25814; EC 2.7.1.191]
AL483_01575: PTS mannitol transporter subunit IIA [K02798; EC 2.7.1.197]
AL483_01585: PTS mannitol transporter subunit IICBA [K02800; EC 2.7.1.197]
AL483_06600: PTS lactose/cellobiose transporter subunit IIA [K02786; EC 2.7.1.207]
AL483_10815: PTS fructose transporter subunit IIA [K02793; EC 2.7.1.191]
AL483_10805: PTS sugar transporter subunit IIC [K02795]
AL483_10810: PTS fructose transporter subunit IID [K02796]
AL483_01340: PTS mannitol transporter subunit IIB [K20112; EC 2.7.1.204]
AL483_10755: PTS ascorbate transporter subunit IIA [K02821; EC 2.7.1.194]
AL483_10760: PTS lactose transporter subunit IIB [K02822; EC 2.7.1.194]
AL483_10765: PTS ascorbate transporter subunit IIC [K03475]
AL483_08100: PTS fructose transporter subunit IIC [K02770; EC 2.7.1.202]
pfkB (AL483_08105): 1-phosphofructokinase [K00882; EC 2.7.1.56]
